A KEGG organism pathway
Organism: Pseudomonas wayambapalatensis (Prokaryotes > Bacteria > other Gammaproteobacteria > Pseudomonas)
Derived from the reference map by orthology, which does not show that the pathway is active here.

Reaction sequence 1 (genes listed for only part of it):
Step 1: Phosphatidate => CDP-diacylglycerol. CTP + Phosphatidate <=> Diphosphate + CDP-diacylglycerol (R01799, EC 2.7.7.41). Catalysed by phosphatidate cytidylyltransferase: HU734_006435, HU734_022725.
Step 2: CDP-diacylglycerol => Phosphatidylserine. CDP-diacylglycerol + L-Serine <=> CMP + Phosphatidylserine (R01800, EC 2.7.8.8). Catalysed by CDP-diacylglycerol---serine O-phosphatidyltransferase: pssA (HU734_022225).
Step 3: Phosphatidylserine => Phosphatidylethanolamine. Reaction R02055. No gene is listed for this step.

Further reactions:
1,2-Diacyl-sn-glycerol => Phosphatidate. ATP + 1,2-Diacyl-sn-glycerol <=> ADP + Phosphatidate (R02240, EC 2.7.1.107). Catalysed by diacylglycerol kinase (ATP): HU734_006725.
sn-Glycero-3-phosphocholine => sn-Glycerol 3-phosphate + Choline. sn-Glycero-3-phosphocholine + H2O <=> Choline + sn-Glycerol 3-phosphate (R01030, EC 3.1.4.46). Catalysed by glycerophosphoryl diester phosphodiesterase: HU734_006295, HU734_009085.
sn-Glycerol 3-phosphate <=> Glycerone phosphate. sn-Glycerol 3-phosphate + NAD+ <=> Glycerone phosphate + NADH + H+ (R00842, EC 1.1.1.94). Catalysed by glycerol-3-phosphate dehydrogenase (NAD(P)+): HU734_009430.
1-Acyl-sn-glycerol 3-phosphate => Phosphatidate. Phosphatidate + CoA <=> 1-Acyl-sn-glycerol 3-phosphate + Acyl-CoA (R02241, EC 2.3.1.51). Catalysed by 1-acyl-sn-glycerol-3-phosphate acyltransferase: HU734_000830, HU734_008015.
sn-Glycerol 3-phosphate <=> Glycerone phosphate. sn-Glycerol 3-phosphate + NADP+ <=> Glycerone phosphate + NADPH + H+ (R00844, EC 1.1.1.94). Catalysed by glycerol-3-phosphate dehydrogenase (NAD(P)+): HU734_009430.
sn-Glycerol 3-phosphate <=> Glycerone phosphate. sn-Glycerol 3-phosphate + FAD <=> Glycerone phosphate + FADH2 (R00848, EC 1.1.5.3). Catalysed by glycerol-3-phosphate dehydrogenase: glpD (HU734_019840).
sn-Glycerol 3-phosphate => 1-Acyl-sn-glycerol 3-phosphate. sn-Glycerol 3-phosphate + Acyl-CoA <=> 1-Acyl-sn-glycerol 3-phosphate + CoA (R00851, EC 2.3.1.15). Catalysed by glycerol-3-phosphate O-acyltransferase: plsB (HU734_006325).
Ethanolamine <=> Acetaldehyde. Ethanolamine <=> Acetaldehyde + Ammonia (R00749, EC 4.3.1.7). Catalysed by ethanolamine ammonia-lyase large subunit: HU734_023090; ethanolamine ammonia-lyase small subunit: eutC (HU734_023095).
sn-Glycero-3-phosphoethanolamine => Ethanolamine + sn-Glycerol 3-phosphate. sn-Glycero-3-phosphoethanolamine + H2O <=> Ethanolamine + sn-Glycerol 3-phosphate (R01470, EC 3.1.4.46). Catalysed by glycerophosphoryl diester phosphodiesterase: HU734_006295, HU734_009085.
CDP-diacylglycerol => Phosphatidylglycerophosphate. CDP-diacylglycerol + sn-Glycerol 3-phosphate <=> CMP + Phosphatidylglycerophosphate (R01801, EC 2.7.8.5). Catalysed by CDP-diacylglycerol---glycerol-3-phosphate 3-phosphatidyltransferase: pgsA (HU734_016145), HU734_022700.
Phosphatidylglycerophosphate => Phosphatidylglycerol. Phosphatidylglycerophosphate + H2O <=> Phosphatidylglycerol + Orthophosphate (R02029, EC 3.1.3.27). Catalysed by phosphatidylglycerophosphatase A: HU734_023250.
Phosphatidylglycerol => Cardiolipin. 2 Phosphatidylglycerol <=> Cardiolipin + Glycerol (R07390, EC 2.7.8.-). Catalysed by cardiolipin synthase A/B: cls (HU734_001035), clsB (HU734_012010).
Phosphatidylglycerol => Cardiolipin. Phosphatidylglycerol + Phosphatidylethanolamine <=> Cardiolipin + Ethanolamine (R11062, EC 2.7.8.-). Catalysed by cardiolipin synthase C: HU734_000260.

The pathway described above: Glycerophospholipid metabolism - Pseudomonas wayambapalatensis
KEGG pathway pwy00564
Class: Metabolism > Lipid metabolism
